Nitrogen metabolism - Leptolyngbya sp. NIES-3755
KEGG pathway len00910
Organism: Leptolyngbya sp. NIES-3755 (Prokaryotes > Bacteria > Cyanobacteriota > Leptolyngbya)
Projected from a reference pathway through KEGG orthologs, so not all of it need apply to this organism.
Class: Metabolism > Energy metabolism

The biological process of the nitrogen cycle is a complex interplay among many microorganisms catalyzing different reactions, where nitrogen is found in various oxidation states ranging from +5 in nitrate to -3 in ammonia. The core nitrogen cycle involves four reduction pathways and two oxidation pathways. Nitrogen fixation is the process of reducing atmospheric molecular nitrogen to ammonia, a biologically useful reduced form incorporated into amino acids and other vital compounds. The ability of fixing atmospheric nitrogen by the nitrogenase enzyme complex is present in restricted prokaryotes (diazotrophs). The other reduction pathways are assimilatory nitrate reduction and dissimilatory nitrate reduction both for conversion to ammonia, and denitrification. Denitrification is a respiration in which nitrate or nitrite is reduced as a terminal electron acceptor under low oxygen or anoxic conditions, producing gaseous nitrogen compounds (N2, NO and N2O) to the atmosphere. The two oxidation pathways are nitrification and anaerobic ammonium oxidation (anammox). Nitrification is the oxidation of ammonia (NH3) with oxygen into nitrite followed by the oxidation of nitrite into nitrate. The first step is performed by ammonia-oxidizing microorganisms (e.g., Nitrosomonas and Nitrosococcus) and the second step by nitrite-oxidizing microorganisms (e.g., Nitrobacter). Anammox is a biochemical process of oxidizing ammonium (NH4+) into dinitrogen gas (N2) using nitrite as an electron acceptor. It occurs in the anammoxosome, a membrane bound compartment inside the cytoplasm, of anammox bacteria (e.g., Planctomycetes).

Assimilatory nitrate reduction, nitrate => ammonia (module M00531, complete in this genome):
Step 1: Nitrate => Nitrite. Nitrite + H2O + 2 Oxidized ferredoxin <=> Nitrate + 2 Reduced ferredoxin (R00791, EC 1.7.7.2). Catalysed by ferredoxin-nitrate reductase: LEP3755_01160.
Step 2: Nitrite => Ammonia. Ammonia + 2 H2O + 6 Oxidized ferredoxin <=> Nitrite + 6 Reduced ferredoxin + 6 H+ (R00790, EC 1.7.7.1). Catalysed by ferredoxin-nitrite reductase: LEP3755_01220, LEP3755_49220. Alternatively: Ammonia + 3 NAD+ + 2 H2O <=> Nitrite + 3 NADH + 3 H+ (R00787, EC 1.7.1.15). Catalysed by nitrite reductase (NADH) large subunit: LEP3755_16720; nitrite reductase (NADH) small subunit: LEP3755_16730.

Further reactions:
* Ammonia => L-Glutamine. ATP + L-Glutamate + Ammonia <=> ADP + Orthophosphate + L-Glutamine (R00253, EC 6.3.1.2). Catalysed by glutamine synthetase: LEP3755_26670, LEP3755_00530, LEP3755_45570, LEP3755_28840, LEP3755_41240.
* L-Glutamine => L-Glutamate. 2 L-Glutamate + 2 Oxidized ferredoxin <=> L-Glutamine + 2-Oxoglutarate + 2 Reduced ferredoxin + 2 H+ (R00021, EC 1.4.7.1). Catalysed by glutamate synthase (ferredoxin): LEP3755_25630, LEP3755_14620.
* L-Glutamate <=> Ammonia. L-Glutamate + NADP+ + H2O <=> 2-Oxoglutarate + Ammonia + NADPH + H+ (R00248, EC 1.4.1.13, 1.4.1.4). Catalysed by glutamate dehydrogenase (NADP+): LEP3755_22520; glutamate synthase (NADPH) small chain: LEP3755_14610.
* L-Glutamine => L-Glutamate. 2 L-Glutamate + NADP+ <=> L-Glutamine + 2-Oxoglutarate + NADPH + H+ (R00114, EC 1.4.1.13). Catalysed by glutamate synthase (NADPH) small chain: LEP3755_14610.
* CO2 => HCO3-. HCO3- + H+ <=> CO2 + H2O (R10092, EC 4.2.1.1). Catalysed by carbonic anhydrase: LEP3755_51780, LEP3755_31730, LEP3755_21540, LEP3755_20090.
* HCO3- + Cyanate => Carbamate. Cyanate + H+ + HCO3- <=> CO2 + Carbamate (R03546, EC 4.2.1.104). Catalysed by cyanate lyase: LEP3755_51400.
* Formamide => Ammonia + Formate. Formamide + H2O <=> Formate + Ammonia (R00524, EC 3.5.1.49). Catalysed by formamidase: LEP3755_04090, LEP3755_13120.
* Nitrile => Ammonia. Nitrile + 2 H2O <=> Carboxylate + Ammonia (R00540, EC 3.5.5.1). Catalysed by nitrilase: LEP3755_02220.

Other genes on the map:
* LEP3755_09000: nitrite transporter family protein [K02575]
* LEP3755_01210: ABC transporter substrate-binding protein [K15576]
* LEP3755_20810: nitrate transport protein [K15576]
* LEP3755_18560: twin-arginine translocation pathway signal [K15576]
* LEP3755_01200: nitrate/nitrite transport system permease protein [K15577]
* LEP3755_18550: nitrate transport permease [K15577]
* LEP3755_01190: nitrate ABC transporter ATPases C and D [K15578; EC 7.3.2.4]
* LEP3755_18570: nitrate ABC transporter, ATPase subunits C and D [K15578; EC 7.3.2.4]
* LEP3755_01180: nitrate ABC transporter ATPases C and D [K15579]

Compounds on the reference map, across all species:
Oxygen; CO2; Ammonia; L-Glutamate; Formate; L-Glutamine; Nitrite; Carbamoyl phosphate; Hydroxylamine; Nitrate; HCO3-; Formamide; Nitric oxide; Nitrogen; Nitrile; Nitrous oxide; Cyanate; Carbamate; Hydrazine; Nitroalkane

Modules complete in this genome:
* Assimilatory nitrate reduction, nitrate => ammonia (M00531)

Related pathways:
* Arginine biosynthesis; Alanine, aspartate and glutamate metabolism; Cyanoamino acid metabolism; Glyoxylate and dicarboxylate metabolism; Methane metabolism; Other carbon fixation pathways
